Reactions with no subsystem in Heterosigma akashiwo (part 8 of 11)
Subsystem of 16bestgem Heterosigma akashiwo, a genome-scale metabolic model of Heterosigma akashiwo. It holds 994 reactions and 2934 genes.

714. RXN-18935
   2-arachidonoylglycerol + H2O => glycerol + arachidonate + H+  (cytosol)
   Genes: (H_akashiwo_Contig1731_2_1) or (H_akashiwo_Contig448_13_1) or (H_akashiwo_Contig12_3_1) or (H_akashiwo_Contig969_9_1) or (H_akashiwo_Contig564_11_1) or (H_akashiwo_Contig323_9_1 and H_akashiwo_Contig323_8_1) or (H_akashiwo_Contig37_5_1) or (H_akashiwo_Contig1178_4_2)

715. RXN-18936
   AZD1979 + H2O => M1  (cytosol)
   Genes: H_akashiwo_Contig3578_2_1

716. RXN-19023
   ε-(γ-L-glutamyl)-L-lysine => L-lysine + 5-oxo-L-proline  (cytosol)
   Genes: H_akashiwo_Contig2905_3_1 and H_akashiwo_Contig1491_2_1

717. acetyl-phosphate:L-lysine 6-N-acetyltransferase
   L-lysine + acetyl phosphate => phosphate + H+ + N6-acetyl-L-lysine  (cytosol)
   Genes: (H_akashiwo_Contig126_7_1 and H_akashiwo_Contig126_8_1) or (H_akashiwo_Contig3067_4_1) or (H_akashiwo_Contig59_47_1)

718. RXN-19236
   a [protein]-L-glutamine + serotonin => a [protein] N6-[(5-hydroxy-1H-indol-3-yl)ethyl]-L-glutamine + ammonium  (cytosol)
   Genes: (H_akashiwo_Contig187_10_1 and H_akashiwo_Contig136_19_1) or (H_akashiwo_Contig1626_5_1)

719. RXN-19311
   a 1-lysophosphatidylethanolamine + H2O => a carboxylate + sn-glycero-3-phosphoethanolamine + H+  (cytosol)
   Genes: (H_akashiwo_Contig32_46_1) or (H_akashiwo_Contig652_2_1) or (H_akashiwo_Contig381_9_1) or (H_akashiwo_Contig1191_5_1 and H_akashiwo_Contig2152_4_1 and H_akashiwo_Contig853_5_1) or (H_akashiwo_Contig1657_2_1 and H_akashiwo_Contig1657_1_1) or (H_akashiwo_Contig2152_4_1) or (H_akashiwo_Contig501_6_1) or (H_akashiwo_Contig2440_1_1) or (H_akashiwo_Contig310_2_1)

720. RXN-19312
   a 2-lysophosphatidylethanolamine + H2O => a carboxylate + sn-glycero-3-phosphoethanolamine + H+  (cytosol)
   Genes: (H_akashiwo_Contig32_46_1) or (H_akashiwo_Contig652_2_1) or (H_akashiwo_Contig381_9_1) or (H_akashiwo_Contig1191_5_1 and H_akashiwo_Contig2152_4_1 and H_akashiwo_Contig853_5_1) or (H_akashiwo_Contig1657_2_1 and H_akashiwo_Contig1657_1_1) or (H_akashiwo_Contig2152_4_1) or (H_akashiwo_Contig501_6_1) or (H_akashiwo_Contig2440_1_1) or (H_akashiwo_Contig310_2_1)

721. RXN-19328
   {[4-({1-[5-(4-methoxyphenyl)-1,3,4-oxadiazole-2-carbonyl]azetidin-3-yl}oxy)phenyl]methyl}(methyl)[(3-methyloxetan-3-yl)methyl]amine + H2O => 2-[({[4-({1-[5-(4-methoxyphenyl)-1,3,4-oxadiazole-2-yl}oxy)phenyl]methyl}(methyl)amino)methyl]-2-methylpropane-1,3-diol  (cytosol)
   Genes: H_akashiwo_Contig3578_2_1

722. RXN-19335
   2 ATP + 2 cob(II)alamin + a [reduced flavoprotein] => 2 adenosylcobalamin + 2 triphosphate + an [oxidized flavoprotein] + 2 H+  (cytosol)
   Genes: H_akashiwo_Contig74_31_1

723. RXN-19339
   2 ATP + 2 cob(II)yrinate a,c-diamide + a [reduced flavoprotein] => 2 adenosyl-cob(III)yrinate a,c-diamide + 2 triphosphate + an [oxidized flavoprotein] + 2 H+  (cytosol)
   Genes: H_akashiwo_Contig74_31_1

724. RXN-19352
   1-(4-methoxyphenyl)-N-methyl-N-[(3-methyloxetan-3-yl)methyl]methanamine + H2O => 2-{[(4-methoxybenzyl)(methyl)amino]methyl}-2-methylpropane-1,3-diol  (cytosol)
   Genes: H_akashiwo_Contig3578_2_1

725. RXN-19368
   2 ATP + 2 cob(II)alamin-[CblC-CblD complex] + a [reduced flavoprotein] + 2 an apo-["base-off/His-on" B12-enzyme] => 2 a holo-["base-off/His-on" B12-enzyme] + 2 triphosphate + an [oxidized flavoprotein] + 2 a [cyanocobalamin reductase CblC] + 2 a [cobalamin trafficking protein CblD]  (cytosol)
   Genes: H_akashiwo_Contig74_31_1

726. RXN-19369
   2 ATP + 2 cob(II)alamin-[CblC-CblD complex] + a [reduced flavoprotein] + 2 an apo-methylmalonyl-CoA mutase => 2 triphosphate + 2 adenosylcobalamin-[methylmalonyl-CoA mutase] + an [oxidized flavoprotein] + 2 a [cyanocobalamin reductase CblC] + 2 a [cobalamin trafficking protein CblD]  (cytosol)
   Genes: H_akashiwo_Contig74_31_1

727. RXN-19383
   2-deoxy-D-ribose 5-phosphate + H2O => 2-deoxy-D-ribose + phosphate  (cytosol)
   Genes: H_akashiwo_Contig3_153_1

728. RXN-19391
   amphetamine + dioxygen + NADPH => N-(1-phenylpropan-2-yl)hydroxylamine + H2O + NADP+  (cytosol)
   Genes: (H_akashiwo_Contig1955_4_1) or (H_akashiwo_Contig192_10_1) or (H_akashiwo_Contig1227_1_1)

729. RXN-19392
   N-(1-phenylpropan-2-yl)hydroxylamine + dioxygen + NADPH + H+ => (E)-N-(1-phenylpropan-2-ylidene)hydroxylamine + 2 H2O + NADP+  (cytosol)
   Genes: (H_akashiwo_Contig1955_4_1) or (H_akashiwo_Contig1227_1_1) or (H_akashiwo_Contig192_10_1)

730. RXN-19393
   methamphetamine + dioxygen + NADPH => N-methyl-N-[(2S)-1-phenylpropan-2-yl]hydroxylamine + H2O + NADP+  (cytosol)
   Genes: (H_akashiwo_Contig1955_4_1) or (H_akashiwo_Contig192_10_1) or (H_akashiwo_Contig1227_1_1)

731. RXN-19394
   N-methyl-N-[(2S)-1-phenylpropan-2-yl]hydroxylamine + dioxygen + NADPH + H+ => (Z)-methyl(oxido)(1-phenylpropan-2-ylidene)azanium + 2 H2O + NADP+  (cytosol)
   Genes: (H_akashiwo_Contig1955_4_1) or (H_akashiwo_Contig1227_1_1) or (H_akashiwo_Contig192_10_1)

732. RXN-19504
   cyclic ADP-ribose + H2O => 1-(5-phospho-β-D-ribosyl)-AMP + 3 H+  (cytosol)
   Genes: H_akashiwo_Contig456_6_1

733. RXN-19547
   felinine + H2O => 3-methyl-3-sulfanylbutan-1-ol + pyruvate + ammonium  (cytosol)
   Genes: (H_akashiwo_Contig1064_1_1 and H_akashiwo_Contig375_11_1) or (H_akashiwo_Contig2721_4_1) or (H_akashiwo_Contig1119_6_1) or (H_akashiwo_Contig375_11_1) or (H_akashiwo_Contig375_10_1) or (H_akashiwo_Contig2721_6_1) or (H_akashiwo_Contig375_12_1) or (H_akashiwo_Contig944_7_1)

734. RXN-19550
   S-(1-hydroxyhexan-3-yl)-L-cysteine + H2O => 3-sulfanylhexan-1-ol + pyruvate + ammonium  (cytosol)
   Genes: (H_akashiwo_Contig1064_1_1 and H_akashiwo_Contig375_11_1) or (H_akashiwo_Contig2721_4_1) or (H_akashiwo_Contig375_11_1) or (H_akashiwo_Contig1119_6_1) or (H_akashiwo_Contig375_10_1) or (H_akashiwo_Contig2721_6_1) or (H_akashiwo_Contig375_12_1) or (H_akashiwo_Contig944_7_1)

735. RXN-19552
   S-(4-hydroxy-3-methylbutan-2-yl)-L-cysteine + H2O => 2-methyl-3-sulfanylbutan-1-ol + pyruvate + ammonium  (cytosol)
   Genes: (H_akashiwo_Contig1064_1_1 and H_akashiwo_Contig375_11_1) or (H_akashiwo_Contig2721_4_1) or (H_akashiwo_Contig375_11_1) or (H_akashiwo_Contig1119_6_1) or (H_akashiwo_Contig375_10_1) or (H_akashiwo_Contig2721_6_1) or (H_akashiwo_Contig375_12_1) or (H_akashiwo_Contig944_7_1)

736. RXN-19554
   S-(5-hydroxypentan-3-yl)-L-cysteine + H2O => 3-sulfanylpentan-1-ol + pyruvate + ammonium  (cytosol)
   Genes: (H_akashiwo_Contig1064_1_1 and H_akashiwo_Contig375_11_1) or (H_akashiwo_Contig2721_4_1) or (H_akashiwo_Contig375_11_1) or (H_akashiwo_Contig1119_6_1) or (H_akashiwo_Contig375_10_1) or (H_akashiwo_Contig2721_6_1) or (H_akashiwo_Contig375_12_1) or (H_akashiwo_Contig944_7_1)

737. RXN-19556
   S-(4-hydroxy-2-methylpentan-2-yl)-L-cysteine + H2O => 4-methyl-4-sulfanylpentan-2-ol + ammonium + pyruvate  (cytosol)
   Genes: (H_akashiwo_Contig1064_1_1 and H_akashiwo_Contig375_11_1) or (H_akashiwo_Contig2721_4_1) or (H_akashiwo_Contig1119_6_1) or (H_akashiwo_Contig375_11_1) or (H_akashiwo_Contig375_10_1) or (H_akashiwo_Contig2721_6_1) or (H_akashiwo_Contig375_12_1) or (H_akashiwo_Contig944_7_1)

738. RXN-19558
   S-(4-oxo-2-methylpentan-2-yl)-L-cysteine + H2O => pyruvate + ammonium + 4-methyl-4-sulfanylpentan-2-one  (cytosol)
   Genes: (H_akashiwo_Contig1064_1_1 and H_akashiwo_Contig375_11_1) or (H_akashiwo_Contig2721_4_1) or (H_akashiwo_Contig1119_6_1) or (H_akashiwo_Contig375_11_1) or (H_akashiwo_Contig375_10_1) or (H_akashiwo_Contig2721_6_1) or (H_akashiwo_Contig375_12_1) or (H_akashiwo_Contig944_7_1)

739. RXN-19560
   S-benzyl-L-cysteine + H2O => benzyl thiol + pyruvate + ammonium  (cytosol)
   Genes: (H_akashiwo_Contig1064_1_1 and H_akashiwo_Contig375_11_1) or (H_akashiwo_Contig2721_4_1) or (H_akashiwo_Contig375_11_1) or (H_akashiwo_Contig1119_6_1) or (H_akashiwo_Contig375_10_1) or (H_akashiwo_Contig2721_6_1) or (H_akashiwo_Contig375_12_1) or (H_akashiwo_Contig944_7_1)

740. RXN-19562
   S-ethyl-L-cysteine + H2O => ethanethiol + pyruvate + ammonium  (cytosol)
   Genes: (H_akashiwo_Contig1064_1_1 and H_akashiwo_Contig375_11_1) or (H_akashiwo_Contig2721_4_1) or (H_akashiwo_Contig375_11_1) or (H_akashiwo_Contig1119_6_1) or (H_akashiwo_Contig375_10_1) or (H_akashiwo_Contig2721_6_1) or (H_akashiwo_Contig375_12_1) or (H_akashiwo_Contig944_7_1)

741. RXN-19583
   S-fenclorimyl-L-cysteine + H2O => 6-chloro-2-phenyl-4-sulfanylpyrimidine + pyruvate + ammonium  (cytosol)
   Genes: (H_akashiwo_Contig1064_1_1 and H_akashiwo_Contig375_11_1) or (H_akashiwo_Contig2721_4_1) or (H_akashiwo_Contig375_11_1) or (H_akashiwo_Contig1119_6_1) or (H_akashiwo_Contig375_10_1) or (H_akashiwo_Contig2721_6_1) or (H_akashiwo_Contig375_12_1) or (H_akashiwo_Contig944_7_1)

742. RXN-19609
   2,2-dichloroacetate + H2O => glyoxylate + 2 chloride + 2 H+  (cytosol)
   Genes: (H_akashiwo_Contig450_16_1 and H_akashiwo_Contig505_5_1) or (H_akashiwo_Contig2657_3_1) or (H_akashiwo_Contig43_31_1) or (H_akashiwo_Contig469_9_1) or (H_akashiwo_Contig926_6_1) or (H_akashiwo_Contig1053_1_2) or (H_akashiwo_Contig6_112_1) or (H_akashiwo_Contig408_4_1) or (H_akashiwo_Contig344_3_1 and H_akashiwo_Contig334_15_1) or (H_akashiwo_Contig1183_3_1) or (H_akashiwo_Contig270_5_1) or (H_akashiwo_Contig58_14_1 and H_akashiwo_Contig9_84_1) or (H_akashiwo_Contig3445_1_1 and H_akashiwo_Contig43_31_1 and H_akashiwo_Contig1228_2_1 and H_akashiwo_Contig3356_1_1) or (H_akashiwo_Contig468_11_1) or (H_akashiwo_Contig687_4_1 and H_akashiwo_Contig57_29_3) or (H_akashiwo_Contig587_7_1 and H_akashiwo_Contig39_25_1 and H_akashiwo_Contig794_2_1) or (H_akashiwo_Contig3445_1_1 and H_akashiwo_Contig1228_2_1 and H_akashiwo_Contig3356_1_1) or (H_akashiwo_Contig977_1_1) or (H_akashiwo_Contig3445_1_1 and H_akashiwo_Contig3356_1_1) or (H_akashiwo_Contig1155_8_1) or (H_akashiwo_Contig27_52_1) or (H_akashiwo_Contig13_99_1) or (H_akashiwo_Contig520_12_1 and H_akashiwo_Contig2657_3_1) or (H_akashiwo_Contig148_19_1 and H_akashiwo_Contig711_2_1 and H_akashiwo_Contig148_20_2) or (H_akashiwo_Contig450_16_1 and H_akashiwo_Contig58_14_1 and H_akashiwo_Contig505_5_1 and H_akashiwo_Contig9_84_1) or (H_akashiwo_Contig382_6_1 and H_akashiwo_Contig687_4_1 and H_akashiwo_Contig57_29_3 and H_akashiwo_Contig589_11_1) or (H_akashiwo_Contig66_27_1) or (H_akashiwo_Contig41_4_1 and H_akashiwo_Contig1172_1_1) or (H_akashiwo_Contig1228_2_1) or (H_akashiwo_Contig95_22_1 and H_akashiwo_Contig95_22_6) or (H_akashiwo_Contig1911_1_1) or (H_akashiwo_Contig116_14_1)

743. RXN-19726
   a glycyl-[tRNAAla] + H2O => a tRNAAla + H+ + glycine  (cytosol)
   Genes: (H_akashiwo_Contig116_11_1) or (H_akashiwo_Contig1061_2_1)

744. RXN-19727
   a D-tyrosyl-[tRNATyr] + H2O => D-tyrosine + a tRNATyr + H+  (cytosol)
   Genes: (H_akashiwo_Contig116_11_1) or (H_akashiwo_Contig1061_2_1)

745. RXN-19728
   a D-aspartyl-[tRNAasp] + H2O => D-aspartate + tRNAasp + H+  (cytosol)
   Genes: (H_akashiwo_Contig116_11_1) or (H_akashiwo_Contig1061_2_1)

746. RXN-19729
   a D-tryptophanyl-[tRNATrp] + H2O => H+ + D-tryptophan + a tRNATrp  (cytosol)
   Genes: (H_akashiwo_Contig116_11_1) or (H_akashiwo_Contig1061_2_1)

747. malate dehydrogenase (decarboxylating) (NAD+)
   (S)-malate + NAD+ => NADH + pyruvate + CO2  (cytosol)
   Genes: (H_akashiwo_Contig36_13_1) or (H_akashiwo_Contig445_4_1 and H_akashiwo_Contig154_6_1) or (H_akashiwo_Contig720_11_1) or (H_akashiwo_Contig720_12_1)

748. RXN-19758
   an α(1,5)-L-arabinan with α(1,2) and α(1,3) branching + H2O => an α(1,5)-L-arabinan with α(1,3) branching + α-L-arabinofuranose  (cytosol)
   Genes: H_akashiwo_Contig148_26_1 and H_akashiwo_Contig62_9_1

749. RXN-19757
   H2O + an α(1,5)-L-arabinan with α(1,3) branching => an α(1,5)-L-arabinan + α-L-arabinofuranose  (cytosol)
   Genes: H_akashiwo_Contig148_26_1 and H_akashiwo_Contig62_9_1

750. beta-galactosidase
   p-nitrophenyl-β-D-galactoside + H2O => 4-nitrophenol + Galactose + H+  (cytosol)
   Genes: (H_akashiwo_Contig836_9_1) or (H_akashiwo_Contig836_8_1) or (H_akashiwo_Contig857_5_1) or (H_akashiwo_Contig1941_4_2 and H_akashiwo_Contig1915_1_1) or (H_akashiwo_Contig376_7_1 and H_akashiwo_Contig376_10_1 and H_akashiwo_Contig305_12_1 and H_akashiwo_Contig305_13_1) or (H_akashiwo_Contig95_10_1) or (H_akashiwo_Contig1196_2_1)

751. RXN-19769
   p-nitrophenyl-α-L-arabinofuranoside + H2O => 4-nitrophenol + α-L-arabinofuranose + H+  (cytosol)
   Genes: H_akashiwo_Contig148_26_1 and H_akashiwo_Contig62_9_1

752. RXN-19907
   S-adenosyl-L-methionine + (S)-norlaudanosoline => S-adenosyl-L-homocysteine + (S)-6-O-methylnorlaudanosoline + H+  (cytosol)
   Genes: H_akashiwo_Contig196_8_1

753. ATP:sedoheptulose 7-phosphate
   ATP + D-sedoheptulose => ADP + D-sedoheptulose 1-phosphate + H+  (cytosol)
   Genes: (H_akashiwo_Contig499_5_1 and H_akashiwo_Contig9_98_1 and H_akashiwo_Contig483_6_1 and H_akashiwo_Contig78_34_1) or (H_akashiwo_Contig25_70_1 and H_akashiwo_Contig147_30_1) or (H_akashiwo_Contig80_23_1) or (H_akashiwo_Contig25_70_1 and H_akashiwo_Contig91_24_1 and H_akashiwo_Contig147_30_1) or (H_akashiwo_Contig144_35_1 and H_akashiwo_Contig144_33_1 and H_akashiwo_Contig36_73_1)

754. RXN-19940
   a [peptide] with a C-terminal L-lysine + H2O => a peptide + L-lysine  (cytosol)
   Genes: (H_akashiwo_Contig158_20_1) or (H_akashiwo_Contig2390_1_1) or (H_akashiwo_Contig110_19_1) or (H_akashiwo_Contig1142_6_1) or (H_akashiwo_Contig1696_2_1) or (H_akashiwo_Contig19_93_1) or (H_akashiwo_Contig6_61_1)

755. RXN-19946
   angiotensin-1 + H2O => angiotensin-2 + L-histidyl-L-leucine  (cytosol)
   Genes: H_akashiwo_Contig1017_8_1

756. RXN-21987
   angiotensin-2 + H2O => angiotensin-3 + L-aspartate  (cytosol)
   Genes: (H_akashiwo_Contig647_13_1) or (H_akashiwo_Contig473_4_1)

757. RXN-19995
   2 geranylgeranyl diphosphate + a protein that ends with an XXCC sequence => 2 diphosphate + a geranylgeranylated protein that ends with a XXCC sequence  (cytosol)
   Genes: (H_akashiwo_Contig177_1_1) or (H_akashiwo_Contig1450_4_1 and H_akashiwo_Contig35_21_1) or (H_akashiwo_Contig12_90_1) or (H_akashiwo_Contig194_17_1) or (H_akashiwo_Contig620_7_1)

758. RXN-19996
   2 geranylgeranyl diphosphate + a protein that ends with an XCXC sequence => a geranylgeranylated protein that ends with a XCXC sequence + 2 diphosphate  (cytosol)
   Genes: (H_akashiwo_Contig177_1_1) or (H_akashiwo_Contig1450_4_1 and H_akashiwo_Contig35_21_1) or (H_akashiwo_Contig12_90_1) or (H_akashiwo_Contig194_17_1) or (H_akashiwo_Contig620_7_1)

759. RXN-19997
   2 geranylgeranyl diphosphate + a protein that ends with an CCXX sequence => a geranylgeranylated protein that ends with a CCXX sequence + 2 diphosphate  (cytosol)
   Genes: (H_akashiwo_Contig177_1_1) or (H_akashiwo_Contig1450_4_1 and H_akashiwo_Contig35_21_1) or (H_akashiwo_Contig12_90_1) or (H_akashiwo_Contig194_17_1) or (H_akashiwo_Contig620_7_1)

760. RXN-20069
   succinamate + H2O => succinate + ammonium  (cytosol)
   Genes: (H_akashiwo_Contig2_169_1) or (H_akashiwo_Contig22_29_1) or (H_akashiwo_Contig171_17_1)

761. acetyl-CoA C-acyltransferase
   a 3-oxoacyl-CoA + CoA => an acyl-CoA + acetyl-CoA  (cytosol)
   Genes: (H_akashiwo_Contig134_2_1 and H_akashiwo_Contig1509_2_2) or (H_akashiwo_Contig199_9_1 and H_akashiwo_Contig134_11_1) or (H_akashiwo_Contig162_19_1) or (H_akashiwo_Contig1429_4_1 and H_akashiwo_Contig1429_3_1) or (H_akashiwo_Contig844_1_1 and H_akashiwo_Contig1429_4_1 and H_akashiwo_Contig1429_3_1) or (H_akashiwo_Contig9_91_1 and H_akashiwo_Contig1436_4_1) or (H_akashiwo_Contig3050_1_1) or (H_akashiwo_Contig1509_2_1)

762. N-hydroxy-2-aminofluorene-O-acetyltransferase
   an N-hydroxy-arylamine + acetyl-CoA => an N-acetoxyarylamine + CoA  (cytosol)
   Genes: H_akashiwo_Contig343_20_1 and H_akashiwo_Contig250_28_1

763. Acetyl-CoA:N-acetylneuraminate 7-O-acetyltransferase
   N-acetylneuraminate + acetyl-CoA => N-acetyl-7-O-acetylneuraminate + CoA  (cytosol)
   Genes: H_akashiwo_Contig924_6_1 and H_akashiwo_Contig3965_1_1 and H_akashiwo_Contig924_7_1 and H_akashiwo_Contig2600_1_1

764. 2-naphthylamine N-acetyltransferase
   an arylamine + acetyl-CoA => an N-acetylarylamine + CoA  (cytosol)
   Genes: H_akashiwo_Contig343_20_1 and H_akashiwo_Contig250_28_1

765. Acetyl-CoA:carnitine O-acetyltransferase
   acetyl-CoA + L-carnitine <=> O-acetyl-L-carnitine + CoA  (cytosol)
   Genes: (H_akashiwo_Contig865_8_1 and H_akashiwo_Contig865_7_1) or (H_akashiwo_Contig1143_9_1 and H_akashiwo_Contig833_9_1) or (H_akashiwo_Contig865_7_1) or (H_akashiwo_Contig865_8_1)

766. Acetyl-CoA:chloramphenicol O3-acetyltransferase
   chloramphenicol + acetyl-CoA => chloramphenicol 3-acetate + CoA  (cytosol)
   Genes: H_akashiwo_Contig550_1_1

767. acetyl-CoA:alkane-alpha,omega-diamine N-acetyltransferase
   acetyl-CoA + an aliphatic α,ω-diamine => N-acetyl-diamine + CoA + H+  (cytosol)
   Genes: H_akashiwo_Contig2067_6_1

768. acetyl-CoA:enzyme N6-(dihydrolipoyl)lysine S-acetyltransferase
   acetyl-CoA + dihydrolipoamide => CoA + S-acetyldihydrolipoamide  (cytosol)
   Genes: (H_akashiwo_Contig1246_2_1 and H_akashiwo_Contig548_6_1) or (H_akashiwo_Contig346_9_2) or (H_akashiwo_Contig241_15_1) or (H_akashiwo_Contig253_11_1 and H_akashiwo_Contig48_21_2) or (H_akashiwo_Contig973_3_1 and H_akashiwo_Contig1246_3_1) or (H_akashiwo_Contig241_16_1 and H_akashiwo_Contig241_15_1) or (H_akashiwo_Contig1897_3_1 and H_akashiwo_Contig1935_4_1) or (H_akashiwo_Contig241_16_1) or (H_akashiwo_Contig253_11_2) or (H_akashiwo_Contig25_30_1)

769. acetyl-CoA:beta-D-galactoside 6-acetyltransferase
   a β-D-galactoside + acetyl-CoA => a 6-acetyl-β-D-galactoside + CoA  (cytosol)
   Genes: H_akashiwo_Contig550_1_1 and H_akashiwo_Contig497_2_1

770. HISTONE-ACETYLTRANSFERASE-RXN
   acetyl-CoA + a [histone]-L-lysine => a [histone]-N6-acetyl-L-lysine + CoA + H+  (cytosol)
   Genes: (H_akashiwo_Contig16_9_1) or (H_akashiwo_Contig1636_4_1 and H_akashiwo_Contig2681_8_1 and H_akashiwo_Contig1485_11_1) or (H_akashiwo_Contig150_11_1) or (H_akashiwo_Contig1227_2_1) or (H_akashiwo_Contig2729_4_1) or (H_akashiwo_Contig690_15_1) or (H_akashiwo_Contig1319_8_1) or (H_akashiwo_Contig367_17_1) or (H_akashiwo_Contig2729_7_1 and H_akashiwo_Contig2681_6_1 and H_akashiwo_Contig1636_3_1) or (H_akashiwo_Contig418_3_1 and H_akashiwo_Contig589_1_1) or (H_akashiwo_Contig2674_1_3) or (H_akashiwo_Contig1912_1_1) or (H_akashiwo_Contig59_47_1) or (H_akashiwo_Contig18_113_1) or (H_akashiwo_Contig126_7_1 and H_akashiwo_Contig126_8_1) or (H_akashiwo_Contig403_6_1 and H_akashiwo_Contig363_7_1) or (H_akashiwo_Contig128_4_1) or (H_akashiwo_Contig2681_6_1) or (H_akashiwo_Contig312_18_1) or (H_akashiwo_Contig1636_4_1 and H_akashiwo_Contig1485_11_1) or (H_akashiwo_Contig2191_2_1) or (H_akashiwo_Contig2729_7_1) or (H_akashiwo_Contig2681_7_1)

771. HDAC
   a [histone]-N6-acetyl-L-lysine + H2O => a [histone]-L-lysine + acetate  (cytosol)
   Genes: (H_akashiwo_Contig2057_7_1 and H_akashiwo_Contig1126_2_1) or (H_akashiwo_Contig833_3_1) or (H_akashiwo_Contig2137_1_2) or (H_akashiwo_Contig502_1_1) or (H_akashiwo_Contig1_255_1) or (H_akashiwo_Contig5_43_1) or (H_akashiwo_Contig41_10_1) or (H_akashiwo_Contig1_254_1) or (H_akashiwo_Contig995_9_1) or (H_akashiwo_Contig1_254_1 and H_akashiwo_Contig1_255_1) or (H_akashiwo_Contig995_8_1 and H_akashiwo_Contig995_9_1) or (H_akashiwo_Contig5_43_1 and H_akashiwo_Contig1409_6_1 and H_akashiwo_Contig510_6_1) or (H_akashiwo_Contig995_8_1) or (H_akashiwo_Contig2737_1_1)

772. Acetyl-CoA:maltose O-acetyltransferase
   maltose + acetyl-CoA => 6-O-acetyl-α-D-glucopyranosyl-(1→4)-D-glucose + CoA  (cytosol)
   Genes: H_akashiwo_Contig550_1_1 and H_akashiwo_Contig497_2_1

773. RXN-13870
   3-amino-4-hydroxybenzoate + acetyl-CoA => 3-acetylamino-4-hydroxybenzoate + CoA  (cytosol)
   Genes: H_akashiwo_Contig343_20_1 and H_akashiwo_Contig250_28_1

774. RXN-13871
   3-amino-4-hydroxybenzaldehyde + acetyl-CoA => H+ + 3-acetylamino-4-hydroxybenzaldehyde + CoA  (cytosol)
   Genes: H_akashiwo_Contig343_20_1 and H_akashiwo_Contig250_28_1

775. RXN-17867
   acetyl-CoA + an N-terminal L-methionyl-L-lysyl-[protein] => an N-terminal Nα-acetyl-L-methionyl-L-lysyl-[protein] + CoA + H+  (cytosol)
   Genes: (H_akashiwo_Contig20_26_1) or (H_akashiwo_Contig1227_2_1)

776. RXN-17868
   acetyl-CoA + an N-terminal-L-methionyl-L-valyl-[protein] => an N-terminal Nα-acetyl-L-methionyl-L-valyl-[protein] + CoA + H+  (cytosol)
   Genes: (H_akashiwo_Contig1227_2_1) or (H_akashiwo_Contig20_26_1)

777. RXN-17869
   acetyl-CoA + an N-terminal-L-methionyl-L-alanyl-[protein] => an N-terminal-Nα-acetyl-L-methionyl-L-alanyl-[protein] + CoA + H+  (cytosol)
   Genes: (H_akashiwo_Contig1227_2_1) or (H_akashiwo_Contig20_26_1)

778. RXN-17870
   acetyl-CoA + an N-terminal-L-methionyl-L-seryl-[protein] => an N-terminal Nα-acetyl-L-methionyl-L-seryl-[protein] + CoA + H+  (cytosol)
   Genes: (H_akashiwo_Contig20_26_1) or (H_akashiwo_Contig1227_2_1)

779. RXN-17871
   acetyl-CoA + an N-terminal-L-methionyl-L-threonyl-[protein] => an N-terminal Nα-acetyl-L-methionyl-L-threonyl-[protein] + CoA + H+  (cytosol)
   Genes: (H_akashiwo_Contig1227_2_1) or (H_akashiwo_Contig20_26_1)

780. RXN-17872
   acetyl-CoA + an N-terminal L-methionyl-[transmembrane protein] => an N-terminal Nα-acetyl-L-methionyl-[transmembrane protein] + CoA + H+  (cytosol)
   Genes: H_akashiwo_Contig1347_4_1

781. Acetyl-CoA:N-acetylneuraminate 9-O-acetyltransferase
   N-acetylneuraminate + acetyl-CoA => N-acetyl-9-O-acetylneuraminate + CoA  (cytosol)
   Genes: H_akashiwo_Contig924_6_1 and H_akashiwo_Contig3965_1_1 and H_akashiwo_Contig924_7_1 and H_akashiwo_Contig2600_1_1

782. spermidine N8-acetyltransferase
   acetyl-CoA + spermidine => N8-acetylspermidine + H+ + CoA  (cytosol)
   Genes: H_akashiwo_Contig2067_6_1

783. TAT
   acetyl-CoA + an [α-tubuline]-L-lysine => an [α-tubulin]-N6-acetyl-L-lysine + H+ + CoA  (cytosol)
   Genes: H_akashiwo_Contig3067_4_1

784. 2-acylglycerol-3-phosphate O-acyltransferase
   an acyl-CoA + a 1-lysophosphatidate => a phosphatidate + CoA  (cytosol)
   Genes: H_akashiwo_Contig1040_5_1

785. 2-acylglycerol O-acyltransferase
   an acyl-CoA + a 2-acylglycerol => a 1,2-diglyceride + CoA  (cytosol)
   Genes: (H_akashiwo_Contig1215_6_1 and H_akashiwo_Contig127_14_1) or (H_akashiwo_Contig316_25_1 and H_akashiwo_Contig1059_9_1) or (H_akashiwo_Contig71_33_1) or (H_akashiwo_Contig713_7_1) or (H_akashiwo_Contig316_25_1) or (H_akashiwo_Contig34_27_1) or (H_akashiwo_Contig182_15_1) or (H_akashiwo_Contig1059_9_1) or (H_akashiwo_Contig1492_4_1 and H_akashiwo_Contig1492_5_1) or (H_akashiwo_Contig1215_6_1 and H_akashiwo_Contig34_27_1 and H_akashiwo_Contig127_14_1) or (H_akashiwo_Contig127_14_1) or (H_akashiwo_Contig182_16_1) or (H_akashiwo_Contig10_93_1)

786. plasmalogen synthase
   a 1-(1-alkenyl)-sn-glycero-3-phosphocholine + an acyl-CoA => a plasmenylcholine + CoA  (cytosol)
   Genes: (H_akashiwo_Contig193_19_1 and H_akashiwo_Contig242_1_1) or (H_akashiwo_Contig5_69_1) or (H_akashiwo_Contig294_5_1) or (H_akashiwo_Contig283_12_1)

787. acyl-CoA:retinol O-acyltransferase
   all-trans-retinol + an acyl-CoA <=> an all-trans-retinyl ester + CoA  (cytosol)
   Genes: (H_akashiwo_Contig1492_4_1 and H_akashiwo_Contig1492_5_1) or (H_akashiwo_Contig71_33_1) or (H_akashiwo_Contig1215_6_1 and H_akashiwo_Contig127_14_1)

788. RXN-19427
   2-oleoylglycerol + an acyl-CoA => a 1-acyl,2-oleoyl-sn-glycerol + CoA  (cytosol)
   Genes: (H_akashiwo_Contig713_7_1) or (H_akashiwo_Contig34_27_1) or (H_akashiwo_Contig71_33_1) or (H_akashiwo_Contig316_25_1) or (H_akashiwo_Contig1492_4_1 and H_akashiwo_Contig1492_5_1) or (H_akashiwo_Contig182_15_1) or (H_akashiwo_Contig316_25_1 and H_akashiwo_Contig1059_9_1) or (H_akashiwo_Contig1215_6_1 and H_akashiwo_Contig34_27_1 and H_akashiwo_Contig127_14_1) or (H_akashiwo_Contig127_14_1) or (H_akashiwo_Contig1059_9_1) or (H_akashiwo_Contig1215_6_1 and H_akashiwo_Contig127_14_1) or (H_akashiwo_Contig182_16_1) or (H_akashiwo_Contig10_93_1)

789. RXN-20352
   an acyl-CoA + sphingosine => a sphingosine ceramide + CoA + H+  (cytosol)
   Genes: H_akashiwo_Contig2720_5_1 and H_akashiwo_Contig496_3_1

790. RXN-20403
   an acyl-CoA + a sphinga-4,8-dienine => a (4E)-4-sphinga-4,8-dienine ceramide + CoA + H+  (cytosol)
   Genes: H_akashiwo_Contig2720_5_1 and H_akashiwo_Contig496_3_1

791. RXN-20404
   an acyl-CoA + (4E,8Z)-sphinga-4,8-dienine => a (4E,8Z)-4-sphinga-4,8-dienine ceramide + CoA + H+  (cytosol)
   Genes: H_akashiwo_Contig2720_5_1 and H_akashiwo_Contig496_3_1

792. RXN-20405
   an acyl-CoA + (4E,8E)-sphinga-4,8-dienine => a (4E,8E)-sphinga-4,8-dienine ceramide + CoA + H+  (cytosol)
   Genes: H_akashiwo_Contig2720_5_1 and H_akashiwo_Contig496_3_1

793. acyl-CoA:sphingosine N-acyltransferase
   an acyl-CoA + a sphingoid base => a ceramide + CoA + H+  (cytosol)
   Genes: H_akashiwo_Contig2720_5_1 and H_akashiwo_Contig496_3_1

794. arylsulfatase
   4-nitrocatecholsulfate + H2O => 4-nitrocatechol + sulfate + H+  (cytosol)
   Genes: (H_akashiwo_Contig3054_10_1 and H_akashiwo_Contig15_79_1) or (H_akashiwo_Contig3054_7_1) or (H_akashiwo_Contig2721_1_1 and H_akashiwo_Contig3054_7_1 and H_akashiwo_Contig3809_3_1) or (H_akashiwo_Contig500_11_1) or (H_akashiwo_Contig147_18_1) or (H_akashiwo_Contig945_10_1) or (H_akashiwo_Contig147_19_1) or (H_akashiwo_Contig2784_6_1) or (H_akashiwo_Contig177_21_1) or (H_akashiwo_Contig186_6_1) or (H_akashiwo_Contig158_13_1)

795. RXN-20368
   myristoyl-CoA + sphinganine => N-(myristoyl)-sphinganine + CoA + H+  (cytosol)
   Genes: H_akashiwo_Contig2720_5_1 and H_akashiwo_Contig496_3_1

796. RXN-20459
   S-adenosyl-L-methionine <=> (R)-S-adenosyl-L-methionine  (cytosol)

797. RXN-20505
   a 3-dehydrosphinganine + NADPH + H+ => a sphinganine + NADP+  (cytosol)
   Genes: (H_akashiwo_Contig34_2_1) or (H_akashiwo_Contig1093_5_1)

798. RXN-20515
   an N-stearoyl-phosphatidylethanolamine + H2O => stearoyl ethanolamide + a phosphatidate + H+  (cytosol)
   Genes: H_akashiwo_Contig863_7_1

799. RXN-20517
   an N-oleoyl-phosphatidylethanolamine + H2O => oleoyl ethanolamide + a phosphatidate + H+  (cytosol)
   Genes: H_akashiwo_Contig863_7_1

800. RXN-20518
   an N-linoleoyl-phosphatidylethanolamine + H2O => linoleoyl ethanolamide + a phosphatidate + H+  (cytosol)
   Genes: H_akashiwo_Contig863_7_1

801. RXN-20533
   an 1-acyl-2-arachidonoyl-sn-glycerol + CDP-choline => a 1-acyl-2-arachidonoyl-phosphatidylcholine + CMP + H+  (cytosol)
   Genes: (H_akashiwo_Contig813_6_1) or (H_akashiwo_Contig116_18_1) or (H_akashiwo_Contig812_3_1)

802. N-acylphosphatidylethanolamine-specific phospholipase D
   a 1-acyl-2-arachidonoyl-phosphatidylcholine + H2O => a 1-acyl-2-arachidonoyl-sn-glycerol 3-phosphate + choline + H+  (cytosol)
   Genes: (H_akashiwo_Contig863_7_1) or (H_akashiwo_Contig356_1_1 and H_akashiwo_Contig411_9_1)

803. RXN-20524
   CTP + a 1-acyl-2-arachidonoyl-sn-glycerol 3-phosphate + H+ => a CDP-1-acyl-2-arachidonoyl-glycerol + diphosphate  (cytosol)
   Genes: (H_akashiwo_Contig813_6_1) or (H_akashiwo_Contig116_18_1) or (H_akashiwo_Contig749_7_1) or (H_akashiwo_Contig1347_4_1)

804. RXN-20538
   1-stearoyl-2-arachidonoyl-sn-glycero-3-phospho-1D-myo-inositol 4,5-biphosphate + H2O => 1-stearoyl-2-arachidonoyl-sn-glycerol + D-myo-inositol (1,4,5)-trisphosphate + H+  (cytosol)
   Genes: (H_akashiwo_Contig2356_1_1 and H_akashiwo_Contig2356_3_1) or (H_akashiwo_Contig1428_5_1) or (H_akashiwo_Contig41_3_1)

805. alkylglycerophosphoethanolamine phosphodiesterase
   a 2-lyso-(N-acyl)ethanolamine plasmalogen + H2O => a 1-O-(alk-1-enyl)-sn-3-phosphoglycerol + an N-acylethanolamine + H+  (cytosol)
   Genes: H_akashiwo_Contig8_14_1

806. RXN-20550
   an N-(acyl)ethanolamine plasmalogen + H2O => a 2-acyl-1-Z-alk-1-enyl-sn-glycerol 3-phosphoate + an N-acylethanolamine + H+  (cytosol)
   Genes: H_akashiwo_Contig863_7_1

807. RXN-20557
   an sn-glycero-3-phospho-N-(acyl)ethanolamine + H2O => an N-acylethanolamine + sn-glycerol 3-phosphate + H+  (cytosol)
   Genes: (H_akashiwo_Contig265_26_1 and H_akashiwo_Contig208_7_1) or (H_akashiwo_Contig265_26_1) or (H_akashiwo_Contig173_36_1)